Transport in Microvirga vignae BR3299
Subsystem of EMBL GEMs Microvirga vignae BR3299, a genome-scale metabolic model of Microvirga vignae BR3299. It holds 81 reactions and 103 genes.
The model file names no subsystems; reactions are grouped by the subsystem or pathway that their identifiers have in BiGG, VMH, KEGG or MetaCyc, so a group may be only a fragment of its pathway.

- H+ [extracellular space] + 2-Phosphoglycolate [extracellular space] <-> 2-Phosphoglycolate [cytosol] + H+ [cytosol]. 2 Phosphoglycolate transport inout via proton symport, no gene assigned.
- 3'-AMP [extracellular space] + H+ [extracellular space] <-> H+ [cytosol] + 3'-AMP [cytosol]. 3  AMP transport inout via proton symport, no gene assigned.
- 3'-cmp [extracellular space] + H+ [extracellular space] <-> H+ [cytosol] + 3'-cmp [cytosol]. 3  CMP transport in via proton symport, no gene assigned.
- 3'-GMP [extracellular space] + H+ [extracellular space] <-> H+ [cytosol] + 3'-GMP [cytosol]. Guanosine 3  phsophate transport inout via proton symport, no gene assigned.
- 3'-UMP [extracellular space] + H+ [extracellular space] <-> H+ [cytosol] + 3'-UMP [cytosol]. 3  UMP transport in via proton symport, no gene assigned.
- ATP [cytosol] + H2O [cytosol] + L-Alanine [extracellular space] -> ADP [cytosol] + L-Alanine [cytosol] + H+ [cytosol] + Phosphate [cytosol]. L-alanine transport via ABC system, encoded by (WP_047187024.1 and WP_047189887.1 and WP_047190452.1 and WP_047192104.1 and WP_052954975.1) or (WP_047189083.1 and WP_047191229.1 and WP_047191230.1 and WP_047191231.1 and WP_047192488.1).
- ATP [cytosol] + H2O [cytosol] + Butanesulfonate [extracellular space] -> ADP [cytosol] + H+ [cytosol] + Phosphate [cytosol] + Butanesulfonate [cytosol]. Butanesulfonate transport via ABC system, encoded by WP_047192659.1 and WP_047192661.1 and WP_084730803.1.
- Calcium [cytosol] + H+ [extracellular space] <-> H+ [cytosol] + Calcium [extracellular space]. Calcium transport inout via proton antiporter, no gene assigned.
- Cadmium [cytosol] + H+ [extracellular space] + Potassium [extracellular space] -> H+ [cytosol] + Potassium [cytosol] + Cadmium [extracellular space]. Cadminum transport out via antiport, encoded by WP_084730845.1.
- ATP [cytosol] + H2O [cytosol] + Choline [extracellular space] -> ADP [cytosol] + Choline [cytosol] + H+ [cytosol] + Phosphate [cytosol]. Choline transport via ABC system, encoded by WP_047190136.1 and WP_047190137.1 and WP_047190138.1 and WP_047190139.1.
- H+ [extracellular space] + Chromate [cytosol] -> H+ [cytosol] + Chromate [extracellular space]. Chromate transport out via proton antiport, encoded by WP_047191685.1.
- H+ [extracellular space] + Dextrin [extracellular space] -> H+ [cytosol] + Dextrin [cytosol]. Dextrin transport in via proton symport, no gene assigned.
- 1-deoxy-D-xylulose [extracellular space] <-> 1-deoxy-D-xylulose [periplasm]. 1-deoxy-d-xyluose transport, no gene assigned.
- Ethanolamine [extracellular space] + H+ [extracellular space] -> Ethanolamine [cytosol] + H+ [cytosol]. Ethanolamine transport inout via proton symport, encoded by WP_047192415.1.
- ATP [cytosol] + H2O [cytosol] + Ethanesulfonate [extracellular space] -> ADP [cytosol] + H+ [cytosol] + Phosphate [cytosol] + Ethanesulfonate [cytosol]. Ethanesulfonate transport via ABC system, encoded by WP_047192659.1 and WP_047192661.1 and WP_084730803.1.
- H+ [extracellular space] + Folate [extracellular space] <-> H+ [cytosol] + Folate [cytosol]. Folate transport via proton simport, no gene assigned.
- Formate [extracellular space] + H+ [extracellular space] -> Formate [cytosol] + H+ [cytosol]. Formate transport in via proton symport, encoded by WP_047191505.1.
- Phosphoenolpyruvate [cytosol] + D-Fructose [extracellular space] -> D-Fructose 1-phosphate [cytosol] + Pyruvate [cytosol]. D-fructose transport via PEP:Pyr PTS, encoded by WP_047188037.1 or (WP_047187837.1 and WP_047188037.1 and WP_047188136.1).
- Fumarate [extracellular space] + H+ [extracellular space] <-> Fumarate [cytosol] + H+ [cytosol]. Fumarate reversible transport via symport, encoded by WP_047189980.1.
- D-Galactonate [extracellular space] + H+ [extracellular space] <-> D-Galactonate [cytosol] + H+ [cytosol]. D-galactonate transport via proton symport, reversible, encoded by WP_084731018.1.
- D-Galactose [extracellular space] + H+ [extracellular space] -> D-Galactose [cytosol] + H+ [cytosol]. D galactose transport in via proton symport, encoded by WP_084730789.1.
- Phosphoenolpyruvate [cytosol] + Galactitol [extracellular space] -> Galactitol 1-phosphate [cytosol] + Pyruvate [cytosol]. Galactitol transport via PEP:Pyr PTS, no gene assigned.
- D-Galacturonate [extracellular space] + H+ [extracellular space] <-> D-Galacturonate [cytosol] + H+ [cytosol]. D-galacturonate transport via proton symport, reversible, encoded by WP_084731018.1.
- ATP [cytosol] + H2O [cytosol] + D-Glucose [extracellular space] -> ADP [cytosol] + D-Glucose [cytosol] + H+ [cytosol] + Phosphate [cytosol]. D-glucose transport via ABC system (EC 3.6.3.17), encoded by WP_047190845.1 and WP_047190880.1 and WP_047192236.1.
- D-Gluconate [extracellular space] + H+ [extracellular space] <-> D-Gluconate [cytosol] + H+ [cytosol]. D-gluconate transport via proton symport, reversible, no gene assigned.
- D-Glucuronate [extracellular space] + H+ [extracellular space] <-> D-Glucuronate [cytosol] + H+ [cytosol]. D-glucuronate transport via proton symport, reversible, encoded by WP_084731018.1.
- ATP [cytosol] + H2O [cytosol] + L-Glutamine [extracellular space] -> ADP [cytosol] + L-Glutamine [cytosol] + H+ [cytosol] + Phosphate [cytosol]. L-glutamine transport via ABC system (EC 3.6.3.21), encoded by (WP_047189764.1 and WP_047189765.1 and WP_047192341.1) or (WP_047191616.1 and WP_052954573.1 and WP_084731593.1).
- ATP [cytosol] + H2O [cytosol] + L-Glutamate [extracellular space] -> ADP [cytosol] + L-Glutamate [cytosol] + H+ [cytosol] + Phosphate [cytosol]. L-glutamate transport via ABC system (EC 3.6.3.21), encoded by WP_047191616.1 and WP_047192342.1.
- L-Glutamate [extracellular space] + H+ [extracellular space] <-> L-Glutamate [cytosol] + H+ [cytosol]. L glutamate transport via proton symport  reversible, encoded by WP_084730932.1.
- L-Glutamate [extracellular space] + Sodium [extracellular space] -> L-Glutamate [cytosol] + Sodium [cytosol]. Na+/glutamate symport, encoded by WP_084730932.1.
- ATP [cytosol] + H2O [cytosol] + Glycine [periplasm] -> ADP [cytosol] + Glycine [cytosol] + H+ [cytosol] + Phosphate [cytosol]. Glycine transport via ABC system, encoded by WP_047188453.1 and WP_047188454.1 and WP_047188455.1 and WP_047188456.1.
- ATP [cytosol] + H2O [cytosol] + Glycine betaine [extracellular space] -> ADP [cytosol] + Glycine betaine [cytosol] + H+ [cytosol] + Phosphate [cytosol]. Glycine betaine transport via ABC system, encoded by WP_047190136.1 and WP_047190137.1 and WP_047190138.1 and WP_047190139.1.
- Glycine betaine [extracellular space] + H+ [extracellular space] <-> Glycine betaine [cytosol] + H+ [cytosol]. Glycine betaine transport via proton symport, reversible, no gene assigned.
- ATP [cytosol] + H2O [cytosol] + Glycerol 3-phosphate [extracellular space] -> ADP [cytosol] + Glycerol 3-phosphate [cytosol] + H+ [cytosol] + Phosphate [cytosol]. Sn-Glycerol 3-phosphate transport via ABC system (EC 3.6.3.20), encoded by (WP_047188484.1 and WP_047188813.1 and WP_052954606.1) or (WP_047187033.1 and WP_047187034.1 and WP_047187035.1 and WP_047190748.1).
- H+ [periplasm] + Hexadecanoate (n-C16:0) [periplasm] -> H+ [cytosol] + Hexadecanoate (n-C16:0) [cytosol]. Hexadecanoate transport via proton symport, encoded by WP_084731262.1.
- ATP [cytosol] + H2O [cytosol] + Hexanesulfonate [extracellular space] -> ADP [cytosol] + H+ [cytosol] + Phosphate [cytosol] + Hexanesulfonate [cytosol]. Hexanesulfonate transport via ABC system, encoded by WP_047192659.1 and WP_047192661.1 and WP_084730803.1.
- ATP [cytosol] + H2O [cytosol] + L-Histidine [extracellular space] -> ADP [cytosol] + H+ [cytosol] + L-Histidine [cytosol] + Phosphate [cytosol]. L-histidine transport via ABC system (EC 3.6.3.21), encoded by WP_047188091.1 and WP_047188827.1 and WP_047188829.1 and WP_047192711.1.
- ATP [cytosol] + H2O [cytosol] + L-Isoleucine [extracellular space] -> ADP [cytosol] + H+ [cytosol] + L-Isoleucine [cytosol] + Phosphate [cytosol]. L-isoleucine transport via ABC system, encoded by (WP_047187024.1 and WP_047189887.1 and WP_047190452.1 and WP_047192104.1 and WP_052954975.1) or (WP_047189083.1 and WP_047191229.1 and WP_047191230.1 and WP_047191231.1 and WP_047192488.1).
- H+ [extracellular space] + Myo-Inositol [extracellular space] <-> H+ [cytosol] + Myo-Inositol [cytosol]. Inositol transport in via proton symport, no gene assigned.
- ATP [cytosol] + H2O [cytosol] + Isethionate [extracellular space] -> ADP [cytosol] + H+ [cytosol] + Phosphate [cytosol] + Isethionate [cytosol]. Isethionate transport via ABC system, encoded by WP_047192659.1 and WP_047192661.1 and WP_084730803.1.
- ATP [cytosol] + H2O [cytosol] + Lactose [extracellular space] -> ADP [cytosol] + H+ [cytosol] + Lactose [cytosol] + Phosphate [cytosol]. Lactose transport via ABC system (import), encoded by WP_047187365.1 and WP_047188813.1 and WP_047189438.1.
- ATP [cytosol] + H2O [cytosol] + L-Cysteate [extracellular space] -> ADP [cytosol] + H+ [cytosol] + Phosphate [cytosol] + L-Cysteate [cytosol]. Cysteate transport via ABC system, encoded by WP_047192659.1 and WP_047192661.1 and WP_084730803.1.
- ATP [cytosol] + H2O [cytosol] + L-Leucine [extracellular space] -> ADP [cytosol] + H+ [cytosol] + L-Leucine [cytosol] + Phosphate [cytosol]. L-leucine transport via ABC system, encoded by (WP_047187024.1 and WP_047189887.1 and WP_047190452.1 and WP_047192104.1 and WP_052954975.1) or (WP_047189083.1 and WP_047191229.1 and WP_047191230.1 and WP_047191231.1 and WP_047192488.1).
- L-Lactate [cytosol] + H+ [extracellular space] -> H+ [cytosol] + L-Lactate [extracellular space]. L LACt3, encoded by WP_084731453.1.
- L-Lysine [cytosol] + H+ [extracellular space] -> H+ [cytosol] + L-Lysine [extracellular space]. L lysine transport out via proton antiport reversible, encoded by WP_047188941.1.
- H+ [extracellular space] + L-Malate [extracellular space] <-> H+ [cytosol] + L-Malate [cytosol]. L malate reversible transport via proton symport, encoded by WP_047189980.1.
- H+ [periplasm] + L-Malate [periplasm] <-> H+ [cytosol] + L-Malate [cytosol]. Malate transport via diffusion (periplasm to cytosol), no gene assigned.
- ATP [cytosol] + H2O [cytosol] + Maltose [extracellular space] -> ADP [cytosol] + H+ [cytosol] + Maltose [cytosol] + Phosphate [cytosol]. Maltose transport via ABC system (EC 3.6.3.19), encoded by WP_047190845.1 and WP_047190880.1 and WP_047192236.1.
- ATP [cytosol] + H2O [cytosol] + Maltoheptaose [extracellular space] -> ADP [cytosol] + H+ [cytosol] + Maltoheptaose [cytosol] + Phosphate [cytosol]. MALTHPabc, encoded by WP_047190845.1 and WP_047190880.1 and WP_047192236.1.
- Phosphoenolpyruvate [cytosol] + D-Mannose [extracellular space] -> D-Mannose 6-phosphate [cytosol] + Pyruvate [cytosol]. D-mannose transport via PEP:Pyr PTS, encoded by WP_047187837.1 and WP_047188037.1 and WP_047188136.1.
- ATP [cytosol] + H2O [cytosol] + L-Methionine [extracellular space] -> ADP [cytosol] + H+ [cytosol] + L-Methionine [cytosol] + Phosphate [cytosol]. L-methionine transport via ABC system, encoded by WP_047190668.1 and WP_047190669.1 and WP_047192555.1.
- Magnesium [extracellular space] -> Magnesium [cytosol]. Magnesium transport in/out via permease (no H+), encoded by WP_047188000.1 or WP_047192878.1.
- H+ [extracellular space] + Mn2+ [extracellular space] -> H+ [cytosol] + Mn2+ [cytosol]. Manganese transport in via proton symport, encoded by WP_047188449.1 or WP_047191868.1.
- ATP [cytosol] + H2O [cytosol] + Methanesulfonate [extracellular space] -> ADP [cytosol] + H+ [cytosol] + Methanesulfonate [cytosol] + Phosphate [cytosol]. Methanesulfonate transport via ABC system, encoded by WP_047192659.1 and WP_047192661.1 and WP_084730803.1.
- Sodium [cytosol] + 2 H+ [extracellular space] -> 2 H+ [cytosol] + Sodium [extracellular space]. Sodium proton antiporter (H:NA is 2), encoded by WP_047187835.1.
- ATP [cytosol] + H2O [cytosol] + Nickel [extracellular space] -> ADP [cytosol] + H+ [cytosol] + Nickel [cytosol] + Phosphate [cytosol]. Nickel transport via ABC system (EC 3.6.3.24), no gene assigned.
- H+ [periplasm] + Undecaprenyl diphosphate galactose-rhamnose-mannose-abequose-acetyl [cytosol] -> H+ [cytosol] + Undecaprenyl diphosphate galactose-rhamnose-mannose-abequose-acetyl [periplasm]. O-antigen unit (O5) translocase, no gene assigned.
- Undecaprenyl diphosphate galactose-rhamnose-mannose-abequose-acetyl [periplasm] -> Undecaprenyl diphosphate galactose-rhamnose-mannose-abequose-acetyl [extracellular space]. O-antigen unit (O5) translocase, no gene assigned.
- Phthiocerol dimycocerosate A (Mtb) [cytosol] -> Phthiocerol dimycocerosate A (Mtb) [extracellular space]. Pdima translocase, no gene assigned.
- ATP [cytosol] + H2O [cytosol] + Phosphate [extracellular space] -> ADP [cytosol] + H+ [cytosol] + 2 Phosphate [cytosol]. Phosphate transport via ABC system (EC 3.6.3.27), encoded by WP_047189289.1 and WP_047189290.1 and WP_047189291.1 and WP_047189311.1.
- 3 Sodium [extracellular space] + Phosphate [extracellular space] -> 3 Sodium [cytosol] + Phosphate [cytosol]. Phosphate transport in/out via three Na+ symporter, encoded by WP_047189824.1.
- ATP [cytosol] + H2O [cytosol] + Putrescine [extracellular space] -> ADP [cytosol] + H+ [cytosol] + Phosphate [cytosol] + Putrescine [cytosol]. Putrescine transport via ABC system (EC 3.6.3.31), encoded by (WP_047188040.1 and WP_047192094.1 and WP_047192095.1 and WP_047192096.1) or (WP_047191174.1 and WP_047191175.1 and WP_084731498.1 and WP_084731500.1).
- ATP [cytosol] + H2O [cytosol] + D-Ribose [extracellular space] -> ADP [cytosol] + H+ [cytosol] + Phosphate [cytosol] + D-Ribose [cytosol]. D-ribose transport via ABC system (EC 3.6.3.17), encoded by (WP_047190845.1 and WP_047190880.1 and WP_047192236.1) or (WP_047189792.1 and WP_047189926.1 and WP_047189927.1 and WP_084731258.1).
- ATP [cytosol] + H2O [cytosol] + L-Rhamnose [extracellular space] -> ADP [cytosol] + H+ [cytosol] + Phosphate [cytosol] + L-Rhamnose [cytosol]. L-rhamnose transport (ATP-dependent), encoded by WP_047187352.1 and WP_047189661.1 and WP_047189662.1 and WP_047192282.1 and WP_052954430.1.
- ATP [cytosol] + H2O [cytosol] + Spermidine [extracellular space] -> ADP [cytosol] + H+ [cytosol] + Phosphate [cytosol] + Spermidine [cytosol]. Spermidine transport via ABC system (EC 3.6.3.31), encoded by WP_047191174.1 and WP_047191175.1 and WP_084731498.1 and WP_084731500.1.
- Sulfur [extracellular space] <-> Sulfur [cytosol]. Sulfur diffusion, spontaneous (no gene).
- ATP [cytosol] + H2O [cytosol] + Sulfoacetate [extracellular space] -> ADP [cytosol] + H+ [cytosol] + Phosphate [cytosol] + Sulfoacetate [cytosol]. Sulfoacetate transport via ABC system, encoded by WP_047192659.1 and WP_047192661.1 and WP_084730803.1.
- ATP [cytosol] + H2O [cytosol] + Sulfate [extracellular space] -> ADP [cytosol] + H+ [cytosol] + Phosphate [cytosol] + Sulfate [cytosol]. Sulfate transport via ABC system (EC 3.6.3.25), encoded by WP_047192774.1.
- ATP [cytosol] + H2O [cytosol] + Taurine [extracellular space] -> ADP [cytosol] + H+ [cytosol] + Phosphate [cytosol] + Taurine [cytosol]. Taurine transport via ABC system (EC 3.6.3.36), encoded by WP_047192659.1 and WP_047192661.1 and WP_084730803.1.
- ATP [cytosol] + H2O [cytosol] + Thiamin [extracellular space] -> ADP [cytosol] + H+ [cytosol] + Phosphate [cytosol] + Thiamin [cytosol]. Thiamine transport via ABC system, encoded by WP_047187759.1 and WP_047187760.1 and WP_047187761.1.
- ATP [cytosol] + H2O [cytosol] + Trehalose [extracellular space] -> ADP [cytosol] + H+ [cytosol] + Phosphate [cytosol] + Trehalose [cytosol]. Trehalose  transport via ABC system, encoded by WP_047190845.1 and WP_047190880.1 and WP_047192236.1.
- ATP [cytosol] + H2O [cytosol] + Thiosulfate [extracellular space] -> ADP [cytosol] + H+ [cytosol] + Phosphate [cytosol] + Thiosulfate [cytosol]. Thiosulfate transport via ABC system (EC 3.6.3.25), encoded by WP_047192774.1.
- H+ [extracellular space] + Uracil [extracellular space] -> H+ [cytosol] + Uracil [cytosol]. Uracil transport in via proton symport, encoded by WP_047192298.1.
- ATP [cytosol] + H2O [cytosol] + L-Valine [extracellular space] -> ADP [cytosol] + H+ [cytosol] + Phosphate [cytosol] + L-Valine [cytosol]. L-valine transport via ABC system, encoded by (WP_047187024.1 and WP_047189887.1 and WP_047190452.1 and WP_047192104.1 and WP_052954975.1) or (WP_047189083.1 and WP_047191229.1 and WP_047191230.1 and WP_047191231.1 and WP_047192488.1).
- ATP [cytosol] + H2O [cytosol] + D-Xylose [extracellular space] -> ADP [cytosol] + H+ [cytosol] + Phosphate [cytosol] + D-Xylose [cytosol]. D-xylose transport via ABC system, encoded by (WP_047187000.1 and WP_047187055.1 and WP_047192112.1) or (WP_047188148.1 and WP_047189787.1 and WP_047189788.1) or (WP_047190845.1 and WP_047190880.1 and WP_047192236.1) or (WP_047187352.1 and WP_047189661.1 and WP_047189662.1 and WP_047192282.1 and WP_052954430.1).
- Citrate [extracellular space] + H+ [extracellular space] + Zinc [extracellular space] -> Citrate [cytosol] + H+ [cytosol] + Zinc [cytosol]. Citrate transport in via Zn complex, no gene assigned.
- Zinc [cytosol] + H+ [extracellular space] + Potassium [extracellular space] -> H+ [cytosol] + Potassium [cytosol] + Zinc [extracellular space]. Zinc transport out via antiport, encoded by WP_084730845.1.
- ATP [cytosol] + H2O [cytosol] + Co2+ [extracellular space] -> ADP [cytosol] + Co2+ [cytosol] + H+ [cytosol] + Phosphate [cytosol]. Cobalt transport via ABC system, encoded by WP_047191071.1 and WP_084731478.1.
- Co2+ [cytosol] <-> Co2+ [extracellular space]. Cobalt (Co+2) transport via diffusion (extracellular to cytoplasm), encoded by WP_047188000.1.
- ATP [cytosol] + H2O [cytosol] + Cu2+ [extracellular space] -> ADP [cytosol] + Cu2+ [cytosol] + H+ [cytosol] + Phosphate [cytosol]. Copper transport via ABC system (EC 3.6.3.4), no gene assigned.
- ATP [cytosol] + Cu2+ [cytosol] + H2O [cytosol] -> ADP [cytosol] + H+ [cytosol] + Phosphate [cytosol] + Cu2+ [extracellular space]. Copper export via ATPase (EC 3.6.3.4), encoded by WP_047189238.1 or WP_047189398.1.